One subsystem of Path2Models BMID000000140726, a genome-scale metabolic model of Thalassiosira pseudonana CCMP1335: 8 reactions and 10 genes.
The model assigns no subsystems; reactions are grouped by the KEGG pathway of their KEGG reaction, so a group may be only a fragment of its pathway. Arrows are two-way because the pipeline did not curate directions.

1. 4-aminobutanal:NAD+ 1-oxidoreductase, EC 1.2.1.-, 1.2.1.19, 1.2.1.3
   H2O + 4-ammoniobutanal + NAD(+) ⇌ 2 H(+) + NADH(2-) + 4-aminobutanoate  (intracellular)
   Genes: ALD3 [THAPSDRAFT_21238] or ALD1 [THAPSDRAFT_268550]
   KEGG R02549

2. 3-Oxopropanoate:NAD+ oxidoreductase (decarboxylating, CoA-acetylating), EC 1.2.1.-, 1.2.1.18, 1.2.1.27
   CoA + 3-oxopropanoate + NAD(+) ⇌ NADH(2-) + CO(2) + acetyl-CoA(4-)  (intracellular)
   Genes: THAPSDRAFT_25495
   KEGG R00705

3. malonyl-CoA carboxy-lyase (acetyl-CoA-forming), EC 4.1.1.9
   H(+) + malonyl-CoA(5-) ⇌ CO(2) + acetyl-CoA(4-)  (intracellular)
   Genes: THAPSDRAFT_2525
   KEGG R00233

4. 3-Oxopropanoate:NADP+ oxidoreductase (decarboxylating, CoA-acetylating), EC 1.2.1.-, 1.2.1.18
   CO(2) + acetyl-CoA(4-) + NADPH ⇌ CoA + 3-oxopropanoate + NADP(+)  (intracellular)
   Genes: THAPSDRAFT_25495
   KEGG R00706

5. 3-aminopropanal:NAD+ oxidoreductase, EC 1.2.1.-, 1.2.1.19, 1.2.1.3, 1.2.1.5, 1.2.1.8
   H2O + 3-ammoniopropanal + NAD(+) ⇌ 2 H(+) + NADH(2-) + beta-alanine zwitterion  (intracellular)
   Genes: ALD3 [THAPSDRAFT_21238] or ALD1 [THAPSDRAFT_268550]
   KEGG R00904

6. S-adenosylmethioninamine:spermidine 3-aminopropyltransferase, EC 2.5.1.16, 2.5.1.22
   H(+) + 5'-S-methyl-5'-thioadenosine + spermine(4+) ⇌ spermidine(3+) + S-adenosylmethioninaminium  (intracellular)
   Genes: THAPSDRAFT_17140 or THAPSDRAFT_269901 or THAPSDRAFT_30691
   KEGG R02869

7. 3-Hydroxypropionyl-CoA hydro-lyase, EC 4.2.1.116, 4.2.1.17
   H2O + acryloyl-CoA(4-) ⇌ 3-hydroxypropanoyl-CoA(4-)  (intracellular)
   Genes: THAPSDRAFT_26365 or THAPSDRAFT_34511
   KEGG R03045

8. R03158, EC 3.1.2.4
   H(+) + CoA + 3-hydroxypropanoate ⇌ 3-hydroxypropanoyl-CoA(4-) + H2O  (intracellular)
   Genes: THAPSDRAFT_261905
   KEGG R03158

Genes: ALD3, ALD1, THAPSDRAFT_17140, THAPSDRAFT_269901, THAPSDRAFT_30691, THAPSDRAFT_26365, THAPSDRAFT_34511, THAPSDRAFT_261905, THAPSDRAFT_2525, THAPSDRAFT_25495

Subsystem: beta-Alanine metabolism